Pathway: Nitrogen metabolism - Rhodococcus rhodochrous
KEGG pathway rrt00910
Organism: Rhodococcus rhodochrous (Prokaryotes > Bacteria > Actinomycetota > Rhodococcus)
Projected from a reference pathway through KEGG orthologs, so not all of it need apply to this organism.
Class: Metabolism > Energy metabolism

## Dissimilatory nitrate reduction, nitrate => ammonia (module M00530, complete in this genome)
Step 1: Nitrate => Nitrite. Nitrite + Acceptor + H2O <=> Nitrate + Reduced acceptor (R00798, EC 1.7.99.-). Catalysed by nitrate reductase / nitrite oxidoreductase, alpha subunit: narG (4535765_01986); nitrate reductase / nitrite oxidoreductase, beta subunit: narH (4535765_01987); nitrate reductase gamma subunit: narI (4535765_01989). Alternatively: Nitrate + Hydroquinone <=> Nitrite + Quinone + H2O (R09497, EC 1.7.5.1). Catalysed by nitrate reductase / nitrite oxidoreductase, alpha subunit: narG; nitrate reductase / nitrite oxidoreductase, beta subunit: narH; nitrate reductase gamma subunit: narI.
Step 2: Nitrite => Ammonia. Ammonia + 3 NAD+ + 2 H2O <=> Nitrite + 3 NADH + 3 H+ (R00787, EC 1.7.1.15). Catalysed by nitrite reductase (NADH) large subunit: rubB_1 (4535765_03303); nitrite reductase (NADH) small subunit: nirD (4535765_03302).

## Further reactions
  Ammonia => L-Glutamine. ATP + L-Glutamate + Ammonia <=> ADP + Orthophosphate + L-Glutamine (R00253, EC 6.3.1.2). Catalysed by glutamine synthetase: glnT (4535765_01841), glnA1 (4535765_03031), glnA2_1 (4535765_03036), glnA2_2 (4535765_03822).
  L-Glutamate <=> Ammonia. L-Glutamate + NAD+ + H2O <=> 2-Oxoglutarate + Ammonia + NADH + H+ (R00243, EC 1.4.1.2, 1.4.1.3). Catalysed by glutamate dehydrogenase (NAD(P)+): dghA (4535765_01501); glutamate dehydrogenase: gdhB_1 (4535765_01796).
  L-Glutamate <=> Ammonia. L-Glutamate + NADP+ + H2O <=> 2-Oxoglutarate + Ammonia + NADPH + H+ (R00248, EC 1.4.1.13, 1.4.1.3, 1.4.1.4). Catalysed by glutamate dehydrogenase (NAD(P)+): dghA; glutamate dehydrogenase (NADP+): gdhA (4535765_01782); glutamate synthase (NADPH) large chain: gltA1 (4535765_00081), gltB_1 (4535765_01615); glutamate synthase (NADPH) small chain: gltB1 (4535765_00082).
  L-Glutamine => L-Glutamate. 2 L-Glutamate + NADP+ <=> L-Glutamine + 2-Oxoglutarate + NADPH + H+ (R00114, EC 1.4.1.13). Catalysed by glutamate synthase (NADPH) large chain: gltA1, gltB_1; glutamate synthase (NADPH) small chain: gltB1.
  CO2 => HCO3-. HCO3- + H+ <=> CO2 + H2O (R10092, EC 4.2.1.1). Catalysed by carbonic anhydrase: cynT (4535765_00540), 4535765_01611.
  HCO3- + Cyanate => Carbamate. Cyanate + H+ + HCO3- <=> CO2 + Carbamate (R03546, EC 4.2.1.104). Catalysed by cyanate lyase: cynS (4535765_03964).
  2-Nitropropane => Nitrite. Ethylnitronate + Oxygen + Reduced FMN <=> Acetaldehyde + Nitrite + FMN + H2O (R00025, EC 1.13.12.16). Catalysed by nitronate monooxygenase: 4535765_02398, 4535765_03127.
  Formamide => Ammonia + Formate. Formamide + H2O <=> Formate + Ammonia (R00524, EC 3.5.1.49). Catalysed by formamidase: amdA (4535765_01213).

## Other genes on the map
  narK_1 (4535765_01985): nitrite extrusion protein [K02575]
  narK_2 (4535765_03304): nitrite extrusion protein [K02575]

## Modules complete in this genome
  Dissimilatory nitrate reduction, nitrate => ammonia (M00530)
